# HOXA1
Organism: Homo sapiens
Evidence: text mining, prediction, high-throughput screens or automatic expansion of pathway diagrams; not curated as such by hand
Identifier: P49639
Protein name: Homeobox protein Hox-A1

Text-mined or predicted regulation:
- HOXA1 (Homeobox protein Hox-A1) induces transcription of HOXA1 [ExTRI; PMID 23435427, 23723417]
- HOXB1 (Homeobox protein Hox-B1) induces transcription of HOXA1 [ExTRI; PMID 16890163]
- MBD2 (Methyl-CpG-binding domain protein 2) induces transcription of HOXA1 [ExTRI; PMID 22020899]
- MITF (Microphthalmia-associated transcription factor) induces transcription of HOXA1 [ExTRI; PMID 23435427]
- ZNF335 (Zinc finger protein 335) induces transcription of HOXA1 [GEREDB; PMID 19131338]
- Transcription factors without a cited paper, each regulates transcription of HOXA1: AR [RegNetwork, TRED, DoRothEA confidence D]; CEBPA, FOXA1, HNF4A, PRDM14, TFAP2C [PAZAR, DoRothEA confidence D]; KLF3, PCGF2, TCF4 [ReMap, DoRothEA confidence D]; STAT1 [HOCOMOCO, PAZAR, DoRothEA confidence C]; SUZ12, TCF12 [ENCODE-proximal]